Organism: Collinsella acetigenes. Proteins placed by automatic annotation (unreviewed entries).

Member: glucose-6-phosphate isomerase (EC 5.3.1.9). Genes: pgi (HF320_06885, A0A7X9UCM5)
  alpha-D-glucose 6-phosphate = beta-D-fructose 6-phosphate [RHEA:11816]
Member: triose-phosphate isomerase (EC 5.3.1.1). Genes: tpiA (HF320_03155, A0A7X9UBH9)
  D-glyceraldehyde 3-phosphate = dihydroxyacetone phosphate [RHEA:18585]
Member: phosphoenolpyruvate carboxykinase (ATP) (EC 4.1.1.49). Genes: pckA (HF320_02935, A0A7X9YHB6)
  oxaloacetate + ATP = phosphoenolpyruvate + ADP + CO2 [RHEA:18617]

Pathway: gluconeogenesis (carbohydrate biosynthesis) in Collinsella acetigenes.
